One subsystem of KBase model GCF_000204925.1, a genome-scale metabolic model of Metallosphaera cuprina Ar-4: 26 reactions and 17 genes.
The model file names no subsystems; reactions are grouped by the subsystem or pathway that their identifiers have in BiGG, VMH, KEGG or MetaCyc, so a group may be only a fragment of its pathway.

1. ATP:CMP phosphotransferase, EC 2.7.4.14, 2.7.4.25
   ATP + CMP + H+ ⇌ ADP + CDP  (cytosol)
   Genes: cmk

2. ATP:CDP phosphotransferase, EC 2.7.4.6
   ATP + CDP ⇌ ADP + CTP  (cytosol)
   Genes: ndk

3. UTP:ammonia ligase(ADP-forming), EC 6.3.4.2
   ATP + NH3 + UTP ⇌ ADP + Phosphate + CTP + 2 H+  (cytosol)
   Genes: pyrG

4. CTP aminohydrolase, EC 3.5.4.13
   H2O + CTP + H+ → NH3 + UTP  (cytosol)
   Genes: dcd

5. UTP:L-glutamine amido-ligase (ADP-forming), EC 6.3.4.2
   H2O + ATP + L-Glutamine + UTP → ADP + Phosphate + L-Glutamate + CTP + 2 H+  (cytosol)
   Genes: pyrG

6. 2'-Deoxyuridine 5'-triphosphate:oxydized-thioredoxin 2'-oxidoreductase, EC 1.17.4.2
   CTP + trdrd → H2O + dCTP + trdox  (cytosol)

7. ATP:dCDP phosphotransferase, EC 2.7.4.6
   ATP + dCDP ⇌ ADP + dCTP  (cytosol)
   Genes: ndk

8. dCTP aminohydrolase, EC 3.5.4.13
   H2O + H+ + dCTP → NH3 + dUTP  (cytosol)
   Genes: dcd

9. ATP:dUDP phosphotransferase, EC 2.7.4.6
   ATP + dUDP ⇌ ADP + dUTP  (cytosol)
   Genes: ndk

10. NADPH:oxidized-thioredoxin oxidoreductase, EC 1.6.4.5, 1.8.1.9
   NADPH + H+ + trdox ⇌ NADP + trdrd  (cytosol)
   Genes: trxB and MCUP_RS06335

11. ATP:UDP phosphotransferase, EC 2.7.4.6
   ATP + UDP ⇌ ADP + UTP  (cytosol)
   Genes: ndk

12. ATP:dCMP phosphotransferase, EC 2.7.4.14, 2.7.4.25
   ATP + H+ + dCMP ⇌ ADP + dCDP  (cytosol)
   Genes: cmk

13. Orotidine-5'-phosphate:diphosphate phospho-alpha-D-ribosyl-transferase, EC 2.4.2.10
   PRPP + Orotate → PPi + H+ + Orotidylic acid  (cytosol)
   Genes: pyrE

14. orotidine-5'-phosphate carboxy-lyase (UMP-forming), EC 4.1.1.23
   H+ + Orotidylic acid → CO2 + UMP  (cytosol)
   Genes: MCUP_RS01635

15. (S)-Dihydroorotate amidohydrolase, EC 3.5.2.3
   H2O + S-Dihydroorotate ⇌ H+ + N-Carbamoyl-L-aspartate  (cytosol)
   Genes: pyrC

16. ITP:cytidine 5'-phosphotransferase, EC 2.7.1.48
   ITP + Cytidine ⇌ CMP + H+ + IDP  (cytosol)
   Genes: cmk

17. hydrogen-carbonate:L-glutamine amido-ligase (ADP-forming, carbamate-phosphorylating), EC 6.3.5.5
   H2O + 2 ATP + L-Glutamine + H2CO3 → 2 ADP + Phosphate + L-Glutamate + 2 H+ + Carbamoylphosphate  (cytosol)
   Genes: carB and carA

18. Carbamoyl-phosphate:L-aspartate carbamoyltransferase, EC 2.1.3.2
   L-Aspartate + Carbamoylphosphate → Phosphate + H+ + N-Carbamoyl-L-aspartate  (cytosol)
   Genes: pyrB or pyrI

19. Deoxycytidine aminohydrolase, EC 3.5.4.14, 3.5.4.5
   H2O + H+ + Deoxycytidine → NH3 + Deoxyuridine  (cytosol)
   Genes: cdd

20. deoxyuridine:orthophosphate 2-deoxy-D-ribosyltransferase, EC 2.4.2.1, 2.4.2.23, 2.4.2.3
   Phosphate + Deoxyuridine ⇌ Uracil + deoxyribose-1-phosphate  (cytosol)
   Genes: MCUP_RS03370

21. UMP:diphosphate phospho-alpha-D-ribosyltransferase, EC 2.4.2.9
   Uracil + PRPP → PPi + H+ + UMP  (cytosol)
   Genes: upp

22. Cytidine aminohydrolase, EC 3.5.4.5
   H2O + H+ + Cytidine → NH3 + Uridine  (cytosol)
   Genes: cdd

23. ATP:dUMP phosphotransferase, EC 2.7.4.4, 2.7.4.9
   ADP + dUDP → ATP + H+ + dUMP  (cytosol)

24. 5,10-methylenetetrahydrofolate,NADPH:dUMP C-methyltransferase, EC 2.1.1.148
   5-10-Methylenetetrahydrofolate + dUMP + FADH2 → FAD + H+ + Tetrahydrofolate + dTMP  (cytosol)

25. ATP:dTMP phosphotransferase, EC 2.7.4.12, 2.7.4.13, 2.7.4.9
   ATP + H+ + dTMP ⇌ ADP + dTDP  (cytosol)
   Genes: tmk and tmk

26. ATP:dTDP phosphotransferase, EC 2.7.4.6
   ATP + dTDP ⇌ ADP + TTP  (cytosol)
   Genes: ndk

Subsystem: Pyrimidine metabolism